Organism: Homo sapiens
Evidence: text mining, prediction, high-throughput screens or automatic expansion of pathway diagrams; not curated as such by hand

Text-mined or predicted regulation:
1. Transcription factors without a cited paper, each regulates transcription of [this gene product]: ARID2, BACH1, BACH2, BCL11A, BCL6, BHLHE40, CEBPD, CREB1, CREM, CTCFL, CXXC4, E2F6, EBF1, ELF1, ELF3, ETV1, FLI1, HMGN3, HSF1, IRF1, IRF2, KDM5B, KLF13, KLF4, KLF5, KLF6, MAF, MAZ, MXI1, MYB, MYC, MYCN, MYNN, NEUROD1, NFE2, NFE2L2, NFKB1, NR2F1, NRF1, PAX5, PBX3, POU2F2, POU5F1, PRDM1, RARA, RELA, RELB, REST, RFX5, RUNX1, RUNX3, SMAD1, SMAD3, SMAD5, SP1, STAT3, TBP, TCF12, TCF3, TFAP2A, TFDP1, THAP1, USF1, USF2, YY1, ZC3H8, ZEB1, ZHX1, ZHX2, ZKSCAN1, ZNF143, ZNF207, ZNF263, ZNF384 [ReMap, DoRothEA confidence D]; CTCF [ARACNe-GTEx, PAZAR, ReMap, DoRothEA confidence B]; E2F1 [JASPAR, PAZAR, ReMap, DoRothEA confidence B]; E2F4, EGR1, ETS1, FOXP1, STAT1 [PAZAR, ReMap, DoRothEA confidence B]; ESR1, FOXA1, GATA2, GATA3, HNF4A, MITF [PAZAR, DoRothEA confidence D]; KLF1, KLF9, MAX [JASPAR, ReMap, DoRothEA confidence C]; RXRA, TFAP4 [ARACNe-GTEx, ReMap, DoRothEA confidence C]; SREBF2 [HOCOMOCO, ReMap, DoRothEA confidence C]; TFAP2C [JASPAR, PAZAR, DoRothEA confidence C]

Target: JADE2
Identifier: Q9NQC1
Protein name: E3 ubiquitin-protein ligase Jade-2